Pathway: Taurine and hypotaurine metabolism - Enterococcus mundtii
KEGG pathway emu00430
Organism: Enterococcus mundtii (Prokaryotes > Bacteria > Bacilli > Enterococcus)
Genes are placed on KEGG's reference pathway by orthology. The organism may not use every step.
Class: Metabolism > Metabolism of other amino acids

## Phosphate acetyltransferase-acetate kinase pathway, acetyl-CoA => acetate (module M00579, complete in this genome)
1. Acetyl-CoA <=> Acetyl phosphate. Acetyl-CoA + Orthophosphate <=> CoA + Acetyl phosphate (R00230, EC 2.3.1.8). Catalysed by phosphate acetyltransferase: eutD (EMQU_2119); putative phosphotransacetylase: EMQU_2202.
2. Acetyl phosphate <=> Acetate. ATP + Acetate <=> ADP + Acetyl phosphate (R00315, EC 2.7.2.1). Catalysed by acetate kinase: EMQU_2620.

## Further reactions
- L-Alanine <=> Pyruvate. L-Alanine + NAD+ + H2O <=> Pyruvate + Ammonia + NADH + H+ (R00396, EC 1.4.1.1). Catalysed by alanine dehydrogenase: EMQU_2450.

## Modules complete in this genome
- Phosphate acetyltransferase-acetate kinase pathway, acetyl-CoA => acetate (M00579)
